Cysteine biosynthesis in Aurantiacibacter gangjinensis JCM 15420

Genome GCF_001886695.1 (Alphaproteobacteria); 6 of 8 orthologous groups present.

- CysN, Sulfate adenylyltransferase large subunit (COG2895; EC 2.7.7.4): BMF35_RS05310 (WP_047007209.1, 635 aa)
  sulfate + ATP + H(+) = adenosine 5'-phosphosulfate + diphosphate
- CysC, Adenylylsulfate kinase (COG0529; EC 2.7.1.25): BMF35_RS05310 (WP_047007209.1, 635 aa)
  adenosine 5'-phosphosulfate + ATP = 3'-phosphoadenylyl sulfate + ADP + H(+)
- CysH, Phosphoadenylyl sulfate (PAPS) reductase (COG0175; EC 1.8.4.8): BMF35_RS00795 (WP_047006284.1, 261 aa), BMF35_RS05315 (WP_047007210.1, 304 aa)
  [thioredoxin]-disulfide + sulfite + adenosine 3',5'-bisphosphate + 2 H(+) = [thioredoxin]-dithiol + 3'-phosphoadenylyl sulfate
- CysI, Sulfite reductase beta subunit (hemoprotein) (COG0155; EC 1.8.1.2): BMF35_RS00785 (WP_047006282.1, 544 aa)
  hydrogen sulfide + 3 NADP(+) + 3 H2O = sulfite + 3 NADPH + 4 H(+)
- CysE, Serine acetyltransferase (COG1045; EC 2.3.1.30): BMF35_RS12170 (WP_047006157.1, 238 aa)
  L-serine + acetyl-CoA = O-acetyl-L-serine + CoA
- CysK, Cysteine synthase (COG0031; EC 2.5.1.47): BMF35_RS00945 (WP_047006306.1, 337 aa), BMF35_RS09545 (WP_047005738.1, 306 aa)
  O-acetyl-L-serine + hydrogen sulfide = L-cysteine + acetate
Not found in this genome: MET3 (COG2046), CysJ (COG0369)
